AGORA2 Bacteroides clarus ERR2230074: CoA synthesis
Organism: Bacteroides clarus ERR2230074
10 reactions and 9 genes.

reaction | equation | compartment | EC | gene rule | PMID
acyl-carrier protein synthase | apoprotein + CoA → acyl carrier protein + H+ + adenosine 3,5-bismonophosphate(4-) | cytosol | 2.7.8.7 | - | -
3-methyl-2-oxobutanoate hydroxymethyltransferase | 3-methyl-2-oxobutanoate + H2O + 5,10-Methylenetetrahydrofolate → 2-Dehydropantoate + 5,6,7,8-Tetrahydrofolate | cytosol | 2.1.2.11 | ERR2230074.contigs.RAST.CDS.2700 | -
2 dehydropantoate 2 reductase | 2-Dehydropantoate + H+ + NADPH ⇌ NADP+ + (R)-Pantoate | cytosol | 1.1.1.169 | ERR2230074.contigs.RAST.CDS.1354 or ERR2230074.contigs.RAST.CDS.201 | -
pantothenate synthase | beta-alanine + ATP + (R)-Pantoate → AMP + H+ + (R)-Pantothenate + Diphosphate | cytosol | 6.3.2.1 | ERR2230074.contigs.RAST.CDS.2954 | -
Pantothenate Kinase | ATP + (R)-Pantothenate → D-4-Phosphopantothenate + ADP + H+ | cytosol | 2.7.1.33 | ERR2230074.contigs.RAST.CDS.2890 or ERR2230074.contigs.RAST.CDS.2907 | -
Phosphopantothenate-Cysteine Ligase | D-4-Phosphopantothenate + ATP + L-cysteine → N-((R)-4-Phosphopantothenoyl)-L-cysteine + AMP + H+ + Diphosphate | cytosol | 6.3.2.-, 6.3.2.5 | ERR2230074.contigs.RAST.CDS.434 | -
Phosphopantothenoylcysteine Decarboxylase | N-((R)-4-Phosphopantothenoyl)-L-cysteine + H+ → CO2 + Pantetheine 4-phosphate | cytosol | 4.1.1.36 | ERR2230074.contigs.RAST.CDS.434 and ERR2230074.contigs.RAST.CDS.434 | -
Phosphopantetheine Adenylyltransferase (Ec 2.7.7.3) | ATP + H+ + Pantetheine 4-phosphate → Dephospho-CoA + Diphosphate | cytosol | - | ERR2230074.contigs.RAST.CDS.1668 | -
Dephospho Coenzyme A Kinase | ATP + Dephospho-CoA → ADP + CoA + H+ | cytosol | 2.7.1.24 | ERR2230074.contigs.RAST.CDS.2356 | -
(R)-4-Phosphopantothenate:L-Cysteine Ligase Ec:6.3.2.5 | D-4-Phosphopantothenate + CTP + L-cysteine → N-((R)-4-Phosphopantothenoyl)-L-cysteine + CMP + H+ + Diphosphate | cytosol | 6.3.2.5 | ERR2230074.contigs.RAST.CDS.434 | -

Genes: ERR2230074.contigs.RAST.CDS.2356, ERR2230074.contigs.RAST.CDS.1354, ERR2230074.contigs.RAST.CDS.201, ERR2230074.contigs.RAST.CDS.2700, ERR2230074.contigs.RAST.CDS.2954, ERR2230074.contigs.RAST.CDS.2890, ERR2230074.contigs.RAST.CDS.2907, ERR2230074.contigs.RAST.CDS.434, ERR2230074.contigs.RAST.CDS.1668